# RNA processing > RNA surveillance > exosome complex > associated co-factor activities > exoribonuclease (RRP6L)

Organism: Glycine max
Source: MapMan bin assignment (PLAZA 5.0)

Genes assigned to this bin (5):
- LOC100819332 (protein RRP6-like 2)
- LOC100791485 (protein RRP6-like 3)
- Glyma.05G079600
- LOC100815329 (protein RRP6-like 2)
- LOC100804872 (protein RRP6-like 2)

Identifier: 16.4.1.2.1
Parent bin: RNA processing > RNA surveillance > exosome complex > associated co-factor activities
